Homologous recombination - Pseudomonas canadensis
KEGG pathway pcaa03440
Organism: Pseudomonas canadensis (Prokaryotes > Bacteria > other Gammaproteobacteria > Pseudomonas)
The steps and any description are KEGG's general ones. This genome's genes are matched to them by orthology.
Class: Genetic Information Processing > Replication and repair

## Genes
recJ (V6L78_09465): (GenBank) single-stranded-DNA-specific exonuclease RecJ [K07462; EC 3.1.-.-]
V6L78_06715: single-stranded DNA-binding protein [K03111]
V6L78_24305: single-stranded DNA-binding protein [K03111]
recF (V6L78_03270): (GenBank) DNA replication/repair protein RecF [K03629]
recO (V6L78_29285): (GenBank) DNA repair protein RecO [K03584]
recR (V6L78_11620): (GenBank) recombination mediator RecR [K06187]
recA (V6L78_28755): (GenBank) recombinase RecA [K03553]
polA (V6L78_02890): (GenBank) DNA polymerase I [K02335; EC 2.7.7.7]
ruvA (V6L78_09875): (GenBank) Holliday junction branch migration protein RuvA [K03550]
ruvB (V6L78_09880): (GenBank) Holliday junction branch migration DNA helicase RuvB [K03551; EC 5.6.2.4]
ruvC (V6L78_09870): (GenBank) crossover junction endodeoxyribonuclease RuvC [K01159; EC 3.1.21.10]
recG (V6L78_03995): (GenBank) ATP-dependent DNA helicase RecG [K03655; EC 5.6.2.4]
V6L78_07730: RNA-binding domain-containing protein [K03655; EC 5.6.2.4]
recB (V6L78_08470): (GenBank) exodeoxyribonuclease V subunit beta [K03582; EC 3.1.11.5]
recC (V6L78_08465): (GenBank) exodeoxyribonuclease V subunit gamma [K03583; EC 3.1.11.5]
V6L78_06155: AAA family ATPase [K03581; EC 3.1.11.5]
recD (V6L78_08475): (GenBank) exodeoxyribonuclease V subunit alpha [K03581; EC 3.1.11.5]
dnaE (V6L78_27955): (GenBank) DNA polymerase III subunit alpha [K02337; EC 2.7.7.7]
dnaN (V6L78_03275): (GenBank) DNA polymerase III subunit beta [K02338; EC 2.7.7.7]
dnaX (V6L78_11605): (GenBank) DNA polymerase III subunit gamma/tau [K02343; EC 2.7.7.7]
holA (V6L78_07170): (GenBank) DNA polymerase III subunit delta [K02340; EC 2.7.7.7]
V6L78_11000: DNA polymerase III subunit delta' [K02341; EC 2.7.7.7]
V6L78_05875: 3'-5' exonuclease [K02342; EC 2.7.7.7]
V6L78_07340: 3'-5' exonuclease [K02342; EC 2.7.7.7]
dnaQ (V6L78_21210): (GenBank) DNA polymerase III subunit epsilon [K02342; EC 2.7.7.7]
V6L78_29325: DNA polymerase III subunit chi [K02339; EC 2.7.7.7]
V6L78_01360: primosomal protein N' [K04066; EC 5.6.2.4]
